Galactose metabolism in Rhipidura dahli

Class: Carbohydrate metabolism. Proteins placed by automatic annotation (unreviewed entries).

Member: aldose 1-epimerase (EC 5.1.3.3). Genes: Galm (RHIDAH_R02207, A0A7K9WG41)
  alpha-D-glucose = beta-D-glucose [RHEA:10264]
  alpha-D-galactose = beta-D-galactose [RHEA:28675]
Member: UDP-glucose--hexose-1-phosphate uridylyltransferase (EC 2.7.7.12). Genes: Galt (RHIDAH_R10952, A0A7K9VSI2)
  alpha-D-galactose 1-phosphate + UDP-alpha-D-glucose = alpha-D-glucose 1-phosphate + UDP-alpha-D-galactose [RHEA:13989]
Member: UDP-glucose 4-epimerase (EC 5.1.3.2); UDP-N-acetylglucosamine 4-epimerase (EC 5.1.3.7). Genes: Gale (RHIDAH_R03067, A0A7K9WPC5)
  UDP-alpha-D-glucose = UDP-alpha-D-galactose [RHEA:22168]
  UDP-N-acetyl-alpha-D-glucosamine = UDP-N-acetyl-alpha-D-galactosamine [RHEA:20517]
